Multi-process regulation > phosphatidylinositol and inositol phosphate system > degradation > SAC phosphoinositide phosphatase activities > SAC-group-II  phosphoinositide 3-/4-phosphatase
Glycine max, MapMan bin assignment (PLAZA 5.0)

Identifier: 27.5.2.7.2
Parent bin: Multi-process regulation > phosphatidylinositol and inositol phosphate system > degradation > SAC phosphoinositide phosphatase activities

Genes assigned to this bin (4):
Glyma.04G121500, Glyma.07G151700, LOC100780963, LOC100796999
